MapMan bin: Nutrient uptake > metal homeostasis > iron > regulation > bHLH-Ib-class iron/copper homeostasis regulator
Species: Aegilops tauschii
Database: MapMan bin assignment (PLAZA 5.0)
Identifier: 25.4.2.1.6
Parent bin: Nutrient uptake > metal homeostasis > iron > regulation

Genes assigned to this bin (4):
AET2Gv21135500 AET3Gv21141900 AET3Gv21142300 AET7Gv21019000
